Pathway: Cationic antimicrobial peptide (CAMP) resistance - Dyella thiooxydans
KEGG pathway dtx01503
Organism: Dyella thiooxydans (Prokaryotes > Bacteria > other Gammaproteobacteria > Dyella)
The steps and any description are KEGG's general ones. This genome's genes are matched to them by orthology.
Class: Human Diseases > Drug resistance: antimicrobial

Cationic antimicrobial peptides (CAMPs) play an important role in host defense against microbial infection and are key components of the innate immune response. These are found among all classes of life ranging from prokaryotes to humans. In addition to the natural peptides, thousands of synthetic variants have been produced. CAMPs weaken the integrity of the bacterial inner and outer membranes and subsequently kill bacterial cells. On the other hand, bacteria have developed a number of mechanisms against CAMPs. These resistance mechanisms include decreased affinity to CAMPs by substitution of anionic cell surface constituents with cationic molecules; biosynthesis and crosslinking of cell envelope components; external trapping mechanisms that bind or neutralize the CAMPs by direct secretion of proteins, or the release of CAMPs binding molecules from the host cell surface; membrane efflux pumps; and production of peptidases.

Interactions and regulation (reference wiring, genes placed by orthology)
* C18G peptide activates ATSB10_35530 [phoQ].
* ATSB10_35530 [phoQ] activates ATSB10_35520 [phoP].
* ATSB10_03630 [cpxR] induces expression of ATSB10_12290 [amiABC], ATSB10_08340 [degP], ATSB10_25410 [dsbA]/ATSB10_25420 [dsbA] and ATSB10_12590 [PPIA].
* ATSB10_01600 [acrA] group (ATSB10_01600 [acrA], ATSB10_11520 [acrA], ATSB10_11770 [acrA], ATSB10_31540 [acrA]) binds ATSB10_01590 [acrB] group (ATSB10_01590 [acrB], ATSB10_11530 [acrB], ATSB10_11760 [acrB], ATSB10_31520 [acrB]).
* The complex of ATSB10_01600 [acrA] group + ATSB10_01590 [acrB] group binds ATSB10_34020 [tolC].
* ATSB10_18780 [lpxA] activates KDO2-lipid A.

Genes
* ATSB10_35530: histidine kinase [K07637; EC 2.7.13.3]
* ATSB10_35520: transcriptional regulator [K07660]
* ATSB10_03630: arabinofuranosidase [K07662]
* ATSB10_12290: N-acetylmuramoyl-L-alanine amidase [K01448; EC 3.5.1.28]
* ATSB10_08340: hypothetical protein [K04771; EC 3.4.21.107]
* ATSB10_25410: hypothetical protein [K03673; EC 1.8.4.15]
* ATSB10_25420: hypothetical protein [K03673; EC 1.8.4.15]
* ATSB10_12590: peptidylprolyl isomerase [K03767; EC 5.2.1.8]
* ATSB10_01600: hypothetical protein [K03585]
* ATSB10_11520: hypothetical protein [K03585]
* ATSB10_11770: hypothetical protein [K03585]
* ATSB10_31540: hypothetical protein [K03585]
* ATSB10_01590: transporter [K18138]
* ATSB10_11530: multidrug transporter [K18138]
* ATSB10_11760: multidrug transporter AcrB [K18138]
* ATSB10_31520: acriflavine resistance protein B [K18138]
* ATSB10_34020: hypothetical protein [K12340]
* ATSB10_18780: UDP-N-acetylglucosamine acyltransferase [K00677; EC 2.3.1.129]
